Organism: Georgenia soli. Proteins placed by automatic annotation (unreviewed entries).

Sub-pathway: UDP-N-acetyl-alpha-D-glucosamine from N-acetyl-alpha-D-glucosamine 1-phosphate
Step 1 of 1: UDP-N-acetylglucosamine diphosphorylase (EC 2.7.7.23); glucosamine-1-phosphate N-acetyltransferase (EC 2.3.1.157). Genes: glmU (ATJ97_1347, A0A2A9EKW6)
  N-acetyl-alpha-D-glucosamine 1-phosphate + UTP + H(+) = UDP-N-acetyl-alpha-D-glucosamine + diphosphate [RHEA:13509]
  alpha-D-glucosamine 1-phosphate + acetyl-CoA = N-acetyl-alpha-D-glucosamine 1-phosphate + CoA + H(+) [RHEA:13725]

Pathway: UDP-N-acetyl-alpha-D-glucosamine biosynthesis (nucleotide-sugar biosynthesis) in Georgenia soli.
